L-phenylalanine degradation in Photobacterium indicum

Class: Amino-acid degradation. Proteins placed by automatic annotation (unreviewed entries).

Sub-pathway: acetoacetate and fumarate from L-phenylalanine
Step 1 of 6: phenylalanine 4-monooxygenase (EC 1.14.16.1). Genes: C9J47_26455 (A0A2T3L134)
  (6R)-L-erythro-5,6,7,8-tetrahydrobiopterin + L-phenylalanine + O2 = (4aS,6R)-4a-hydroxy-L-erythro-5,6,7,8-tetrahydrobiopterin + L-tyrosine [RHEA:20273]
